Wybutosine-tRNA(Phe) biosynthesis in Eolophus roseicapilla

Class: tRNA modification. Proteins placed by automatic annotation (unreviewed entries).

Member: tRNA(Phe) 7-[(3-amino-3-carboxypropyl)-4-demethylwyosine(37)-N(4)]-methyltransferase (EC 2.1.1.282). Genes: Tyw3 (EOLROS_R12441, A0A851XZE2)
  4-demethyl-7-[(3S)-3-amino-3-carboxypropyl]wyosine(37) in tRNA(Phe) + S-adenosyl-L-methionine = 7-[(3S)-3-amino-3-carboxypropyl]wyosine(37) in tRNA(Phe) + S-adenosyl-L-homocysteine + H(+) [RHEA:36635]
Member: tRNA(Phe) [7-(3-amino-3-carboxypropyl)wyosine(37)-O]-methyltransferase (EC 2.1.1.290); tRNA(Phe) {7-[3-amino-3-(methoxycarbonyl)propyl]wyosine(37)-N}-methoxycarbonyltransferase (EC 2.3.1.231). Genes: Lcmt2 (EOLROS_R09869, A0A851Y2L8)
  7-[(3S)-3-amino-3-carboxypropyl]wyosine(37) in tRNA(Phe) + S-adenosyl-L-methionine = 7-[(3S)-(3-amino-3-methoxycarbonyl)propyl]wyosine(37) in tRNA(Phe) + S-adenosyl-L-homocysteine [RHEA:36903]
  7-[(3S)-(3-amino-3-methoxycarbonyl)propyl]wyosine(37) in tRNA(Phe) + S-adenosyl-L-methionine + CO2 = wybutosine(37) in tRNA(Phe) + S-adenosyl-L-homocysteine + 2 H(+) [RHEA:37119]
